A KEGG organism pathway
Organism: Sporisorium graminicola (Eukaryotes > Fungi > Basidiomycetes > Ustilaginomycetes)
The steps and any description are KEGG's general ones. This genome's genes are matched to them by orthology.

[Genes]
EX895_005575: hypothetical protein [K06237]
EX895_005250: hypothetical protein [K08745; EC 6.2.1.-]
EX895_006262: hypothetical protein [K00654; EC 2.3.1.50]
EX895_006488: hypothetical protein [K00654; EC 2.3.1.50]
EX895_001158: hypothetical protein [K04708; EC 1.1.1.102]
EX895_002062: hypothetical protein [K00720; EC 2.4.1.80]
EX895_001500: hypothetical protein [K08726; EC 3.3.2.10, 3.1.3.76]
EX895_001393: hypothetical protein [K04382; EC 3.1.3.16]
EX895_005612: hypothetical protein [K03456]
EX895_003106: hypothetical protein [K04354]
EX895_001808: hypothetical protein [K11584]
EX895_005975: hypothetical protein [K01372; EC 3.4.22.40]

Name of this pathway: Cornified envelope formation - Sporisorium graminicola
KEGG pathway sgra04382
Class: Organismal Systems > Development and regeneration
